Organism: Agromyces cerinus subsp. cerinus. Proteins placed by automatic annotation (unreviewed entries).

Sub-pathway: L-alanine and anthranilate from L-kynurenine
Step 1 of 1: kynureninase (EC 3.7.1.3). Genes: SAMN05443544_1461 (A0A1N6ETZ9)
  3-hydroxy-L-kynurenine + H2O = 3-hydroxyanthranilate + L-alanine + H(+) [RHEA:25143]
  L-kynurenine + H2O = anthranilate + L-alanine + H(+) [RHEA:16813]

Pathway: L-kynurenine degradation (amino-acid degradation) in Agromyces cerinus subsp. cerinus.
